Organism: Climacteris rufus. Proteins placed by automatic annotation (unreviewed entries).

Sub-pathway: L-cysteine from L-homocysteine and L-serine
Step 2 of 2: cystathionine gamma-lyase (EC 4.4.1.1); homocysteine desulfhydrase (EC 4.4.1.2). Genes: Cth_0 (CLIRUF_R07399, A0A7K6Q7Z3)
  L,L-cystathionine + H2O = 2-oxobutanoate + L-cysteine + NH4(+) [RHEA:14005]
  L-homoserine = 2-oxobutanoate + NH4(+) [RHEA:24923]
  L-homocysteine + H2O = 2-oxobutanoate + hydrogen sulfide + NH4(+) + H(+) [RHEA:14501]
  L-cysteine + H2O = hydrogen sulfide + pyruvate + NH4(+) + H(+) [RHEA:24931]
  L-selenocystathionine + H2O = L-selenocysteine + 2-oxobutanoate + NH4(+) [RHEA:31151]
Step 2 of 2: cystathionine gamma-lyase (EC 4.4.1.1); homocysteine desulfhydrase (EC 4.4.1.2). Genes: Cth_2 (CLIRUF_R05878, A0A7K6RBI5)
  L,L-cystathionine + H2O = 2-oxobutanoate + L-cysteine + NH4(+) [RHEA:14005]
  L-cysteine + H2O = hydrogen sulfide + pyruvate + NH4(+) + H(+) [RHEA:24931]
  L-homocysteine + H2O = 2-oxobutanoate + hydrogen sulfide + NH4(+) + H(+) [RHEA:14501]
  L-homoserine = 2-oxobutanoate + NH4(+) [RHEA:24923]
  L-selenocystathionine + H2O = L-selenocysteine + 2-oxobutanoate + NH4(+) [RHEA:31151]

Not placed at a step:
Other members. Genes: Cth_1 (CLIRUF_R15489, A0A7K6QHU8)

Pathway: L-cysteine biosynthesis (amino-acid biosynthesis) in Climacteris rufus.
